MapMan bin: Enzyme classification > EC_1 oxidoreductases > EC_1.6 oxidoreductase acting on NADH or NADPH
Species: Fragaria vesca
Database: MapMan bin assignment (PLAZA 5.0)
Identifier: 50.1.6
Parent bin: Enzyme classification > EC_1 oxidoreductases

Genes assigned to this bin (1):
- FvH4_1g03580
